IMP biosynthesis via de novo pathway in Cuscuta campestris

Class: Purine metabolism. Proteins placed by automatic annotation (unreviewed entries).

Sub-pathway: IMP from 5-formamido-1-(5-phospho-D-ribosyl)imidazole-4-carboxamide
Step 1 of 1: IMP cyclohydrolase (EC 3.5.4.10); phosphoribosylaminoimidazolecarboxamide formyltransferase (EC 2.1.2.3). Genes: CCAM_LOCUS1669 (A0A484K2M0), CCAM_LOCUS40134 (A0A484NDL1)
  IMP + H2O = 5-formamido-1-(5-phospho-D-ribosyl)imidazole-4-carboxamide [RHEA:18445]
  (6R)-10-formyltetrahydrofolate + 5-amino-1-(5-phospho-beta-D-ribosyl)imidazole-4-carboxamide = 5-formamido-1-(5-phospho-D-ribosyl)imidazole-4-carboxamide + (6S)-5,6,7,8-tetrahydrofolate [RHEA:22192]

Sub-pathway: N(1)-(5-phospho-D-ribosyl)glycinamide from 5-phospho-alpha-D-ribose 1-diphosphate
Step 1 of 2: amidophosphoribosyltransferase (EC 2.4.2.14). Genes: CCAM_LOCUS9607 (A0A484KPB3), CCAM_LOCUS24741 (A0A484M2Z5)
  5-phospho-beta-D-ribosylamine + L-glutamate + diphosphate = 5-phospho-alpha-D-ribose 1-diphosphate + L-glutamine + H2O [RHEA:14905]
Step 2 of 2: phosphoribosylamine--glycine ligase (EC 6.3.4.13). Genes: CCAM_LOCUS18807 (A0A484LKW1), CCAM_LOCUS43700 (A0A484NPW1)
  5-phospho-beta-D-ribosylamine + glycine + ATP = N(1)-(5-phospho-beta-D-ribosyl)glycinamide + ADP + phosphate + H(+) [RHEA:17453]

Sub-pathway: N(2)-formyl-N(1)-(5-phospho-D-ribosyl)glycinamide from N(1)-(5-phospho-D-ribosyl)glycinamide (10-formyl THF route)
Step 1 of 1: phosphoribosylglycinamide formyltransferase 1 (EC 2.1.2.2). Genes: CCAM_LOCUS29534 (A0A484MI38), CCAM_LOCUS34928 (A0A484MW22)
  N(1)-(5-phospho-beta-D-ribosyl)glycinamide + (6R)-10-formyltetrahydrofolate = N(2)-formyl-N(1)-(5-phospho-beta-D-ribosyl)glycinamide + (6S)-5,6,7,8-tetrahydrofolate + H(+) [RHEA:15053]

Sub-pathway: 5-amino-1-(5-phospho-D-ribosyl)imidazole from N(2)-formyl-N(1)-(5-phospho-D-ribosyl)glycinamide
Step 1 of 2: phosphoribosylformylglycinamidine synthase (EC 6.3.5.3). Genes: CCAM_LOCUS22969 (A0A484LXB1), CCAM_LOCUS32444 (A0A484MRL5)
  N(2)-formyl-N(1)-(5-phospho-beta-D-ribosyl)glycinamide + L-glutamine + ATP + H2O = 2-formamido-N(1)-(5-O-phospho-beta-D-ribosyl)acetamidine + L-glutamate + ADP + phosphate + H(+) [RHEA:17129]
Step 2 of 2: phosphoribosylformylglycinamidine cyclo-ligase (EC 6.3.3.1). Genes: CCAM_LOCUS3807 (A0A484K7U5), CCAM_LOCUS19769 (A0A484LN98)
  2-formamido-N(1)-(5-O-phospho-beta-D-ribosyl)acetamidine + ATP = 5-amino-1-(5-phospho-beta-D-ribosyl)imidazole + ADP + phosphate + H(+) [RHEA:23032]

Sub-pathway: 5-amino-1-(5-phospho-D-ribosyl)imidazole-4-carboxylate from 5-amino-1-(5-phospho-D-ribosyl)imidazole (carboxylase route)
Step 1 of 1: phosphoribosylaminoimidazole carboxylase (EC 4.1.1.21). Genes: CCAM_LOCUS22915 (A0A484LY02), CCAM_LOCUS32402 (A0A484MR09)
  5-amino-1-(5-phospho-D-ribosyl)imidazole-4-carboxylate + H(+) = 5-amino-1-(5-phospho-beta-D-ribosyl)imidazole + CO2 [RHEA:10792]

Sub-pathway: 5-amino-1-(5-phospho-D-ribosyl)imidazole-4-carboxamide from 5-amino-1-(5-phospho-D-ribosyl)imidazole-4-carboxylate
Step 1 of 2: phosphoribosylaminoimidazolesuccinocarboxamide synthase (EC 6.3.2.6). Genes: CCAM_LOCUS27331 (A0A484MA54), CCAM_LOCUS28547 (A0A484MD13)
  5-amino-1-(5-phospho-D-ribosyl)imidazole-4-carboxylate + L-aspartate + ATP = (2S)-2-[5-amino-1-(5-phospho-beta-D-ribosyl)imidazole-4-carboxamido]succinate + ADP + phosphate + 2 H(+) [RHEA:22628]
Step 2 of 2: adenylosuccinate lyase (EC 4.3.2.2). Genes: CCAM_LOCUS31771 (A0A484MMG1)
  N(6)-(1,2-dicarboxyethyl)-AMP = fumarate + AMP [RHEA:16853]
  (2S)-2-[5-amino-1-(5-phospho-beta-D-ribosyl)imidazole-4-carboxamido]succinate = 5-amino-1-(5-phospho-beta-D-ribosyl)imidazole-4-carboxamide + fumarate [RHEA:23920]
